Reactions with no subsystem in Saccharomyces cerevisiae S288C (part 2 of 18)
Subsystem of PanModel (Yeast-Species-GEMs, pan), a genome-scale metabolic model of Saccharomyces cerevisiae S288C. It holds 2502 reactions and 2009 genes.

176. 5-Aminopentanoate:2-oxoglutarate aminotransferase (r_5213), EC 2.6.1.48
   L-glutamate + 5-oxopentanoate <-> 2-oxoglutarate + 5-aminopentanoate  (cytoplasm)

177. AKG transporter, mitochonrial (r_1112)
   2-oxoglutarate [cytoplasm] + citrate [mitochondrion] <-> 2-oxoglutarate [mitochondrion] + citrate [cytoplasm]
   Genes: YHM2

178. oxoglutarate/malate exchange (r_2132)
   (S)-malate [cytoplasm] + 2-oxoglutarate [mitochondrion] -> (S)-malate [mitochondrion] + 2-oxoglutarate [cytoplasm]
   Genes: ODC1

179. citrate transport (r_1126)
   (S)-malate [mitochondrion] + citrate [cytoplasm] <-> (S)-malate [cytoplasm] + citrate [mitochondrion]
   Genes: CTP1

180. malate transport (r_1226)
   (S)-malate [cytoplasm] + phosphate [mitochondrion] -> (S)-malate [mitochondrion] + phosphate [cytoplasm]
   Genes: DIC1

181. alpha-ketoglutarate/malate transporter (r_1652)
   (S)-malate [extracellular] + 2-oxoglutarate [cytoplasm] <-> (S)-malate [cytoplasm] + 2-oxoglutarate [extracellular]

182. citrate/malate antiport (r_1689)
   (S)-malate [cytoplasm] + citrate [peroxisome] <-> (S)-malate [peroxisome] + citrate [cytoplasm]

183. malate/oxaloacetate shuttle (r_1930)
   (S)-malate [peroxisome] + oxaloacetate [cytoplasm] <-> (S)-malate [cytoplasm] + oxaloacetate [peroxisome]

184. L-malate transport (r_1901)
   (S)-malate [extracellular] <-> (S)-malate [cytoplasm]

185. (S)-Malate:DP+ oxidoreductase(oxaloacetate-decarboxylating) (r_4865), EC 1.1.1.40
   (S)-malate + NADP(+) -> CO2 + NADPH + pyruvate  (cytoplasm)
   Genes: yHMPu5000034902_Ogataea_minuta@Seq_552

186. "ATP:pyruvate,water phosphotransferase" (r_4644), EC 2.7.9.2
   ATP + H2O + pyruvate <-> AMP + 2 H+ + phosphate + phosphoenolpyruvate  (cytoplasm)
   Genes: yHMPu5000034760_Lipomyces_kononenkoae@Seq_3932 or yHMPu5000034761_Lipomyces_lipofer@Seq_3620

187. citrate transport (r_1127)
   citrate [cytoplasm] + phosphoenolpyruvate [mitochondrion] <-> citrate [mitochondrion] + phosphoenolpyruvate [cytoplasm]
   Genes: CTP1

188. citrate transport (r_1128)
   citrate [cytoplasm] + isocitrate [mitochondrion] <-> citrate [mitochondrion] + isocitrate [cytoplasm]
   Genes: CTP1

189. citrate hydroxymutase (r_4262), EC 4.2.1.-
   citrate <-> isocitrate  (mitochondrion)
   Genes: ACO2
   Note: NOTES: added after new annotation (PR #142)

190. citrate/isocitrate antiport (r_1688)
   citrate [cytoplasm] + isocitrate [peroxisome] <-> citrate [peroxisome] + isocitrate [cytoplasm]

191. Phosphoenolpyruvate transport in via proton symport (r_4455)
   H+ [extracellular] + phosphoenolpyruvate [extracellular] <-> H+ [cytoplasm] + phosphoenolpyruvate [cytoplasm]
   Note: NOTES: added after the Biolog update (PR #149); seed:rxn05630;phosphoenolpyruvate_P Source

192. Phosphoenolpyruvate:UDP-N-acetyl-D-glucosamine 1-carboxyvinyl-transferase (r_4669), EC 2.5.1.7
   phosphoenolpyruvate + UDP-N-acetyl-alpha-D-glucosamine -> phosphate + UDP-N-acetyl-3-O-(1-carboxyvinyl)-alpha-D-glucosamine  (cytoplasm)
   Genes: Arthrobotrys_oligospora@Seq_5302

193. UDP-N-acetylmuramate:DP+ oxidoreductase (r_4818), EC 1.3.1.98
   H+ + NADPH + UDP-N-acetyl-3-O-(1-carboxyvinyl)-alpha-D-glucosamine -> NADP(+) + UDP-N-acetyl-alpha-D-muramate  (cytoplasm)
   Genes: Arthrobotrys_oligospora@Seq_3645

194. galactitol:DP+ 1-oxidoreductase (r_4660), EC 1.1.1.21
   NADP(+) + galactitol <-> D-galactose + H+ + NADPH  (cytoplasm)
   Genes: Ascoidea_asiatica@Seq_615 or Aspergillus_nidulans@Seq_10090 or Aspergillus_nidulans@Seq_4324 or Candida_parapsilosis@Seq_3886 or Fusarium_graminearum@Seq_1806 or Lipomyces_starkeyi@Seq_8074 or Metschnikowia_cerradonensis@Seq_1055 or Nakazawaea_peltata@Seq_2761 or Sclerotinia_sclerotiorum@Seq_8264 or Yarrowia_keelungensis@Seq_3217 or yHAB159_Kazachstania_solicola@Seq_19 or yHMPu5000026142_Citeromyces_matritensis@Seq_5424 or yHMPu5000026142_Citeromyces_matritensis@Seq_5771 or yHMPu5000034607_Saccharomycopsis_capsularis@Seq_980 or yHMPu5000034625_Pichia_kudriavzevii@Seq_2148 or yHMPu5000034631_Martiniozyma_abiesophila@Seq_10929 or yHMPu5000034631_Martiniozyma_abiesophila@Seq_1206 or yHMPu5000034631_Martiniozyma_abiesophila@Seq_12580 or yHMPu5000034631_Martiniozyma_abiesophila@Seq_3015 or yHMPu5000034631_Martiniozyma_abiesophila@Seq_6808 or yHMPu5000034655_Botryozyma_nematodophila@Seq_9815 or yHMPu5000034671_Blastobotrys_peoriensis@Seq_1022 or yHMPu5000034673_Blastobotrys_nivea@Seq_6326 or yHMPu5000034754_Lipomyces_arxii@Seq_620 or yHMPu5000034754_Lipomyces_arxii@Seq_6365 or yHMPu5000034754_Lipomyces_arxii@Seq_6741 or yHMPu5000034760_Lipomyces_kononenkoae@Seq_1189 or yHMPu5000034947_Ambrosiozyma_philentoma@Seq_233 or yHMPu5000034952_Citeromyces_siamensis@Seq_12537 or yHMPu5000034952_Citeromyces_siamensis@Seq_8934 or yHMPu5000034974_Deakozyma_indianensis@Seq_2743 or yHMPu5000035261_Candida_ponderosae@Seq_6230 or yHMPu5000035274_Wickerhamomyces_alni@Seq_1626 or yHMPu5000035645_Yarrowia_divulgata@Seq_3641 or yHMPu5000035699_Cyberlindnera_maclurae@Seq_5696

195. galactokinase (r_0458), EC 2.7.1.6
   ATP + D-galactose -> ADP + alpha-D-galactose 1-phosphate + H+  (cytoplasm)
   Genes: Tetrapisispora_blattae@Seq_3754 or GAL1 or YDL199C or FMP40 or yHAB153_Kazachstania_rosinii@Seq_1275 or yHMPu5000034748_Lipomyces_oligophaga@Seq_1480
   Note: NOTES: added after Gapfilling;

196. UDPglucose--hexose-1-phosphate uridylyltransferase (r_1071), EC 2.7.7.12
   alpha-D-galactose 1-phosphate + UDP-D-glucose <-> D-glucose 1-phosphate + UDP-D-galactose  (cytoplasm)
   Genes: Metschnikowia_matae_maris@Seq_4418 or GAL7 or ICL1 or YFL040W or ITR2 or yHAB133_Kazachstania_unispora@Seq_3663 or yHAB155_Kazachstania_spencerorum@Seq_3423 or yHAB155_Kazachstania_spencerorum@Seq_4193 or yHAB158_Kazachstania_viticola@Seq_18 or yHAB158_Kazachstania_viticola@Seq_729
   Note: NOTES: added after Gapfilling;

197. D-glucose 1-phosphate transport via diffusion (r_4446)
   D-glucose 1-phosphate [extracellular] <-> D-glucose 1-phosphate [cytoplasm]
   Note: NOTES: added after the Biolog update (PR #149); seed:rxn08545;D-glucose 1-phosphate_P Source

198. "alpha,alpha-trehalose:phosphate alpha-D-glucosyltransferase" (r_4991), EC 2.4.1.231
   phosphate + trehalose <-> D-glucose 1-phosphate + alpha-D-Glucose  (cytoplasm)
   Genes: Fusarium_graminearum@Seq_8280

199. ATP:alpha-D-glucose 6-phosphotransferase (r_4285), EC 2.7.1.1
   ATP + alpha-D-Glucose -> ADP + H+ + alpha-D-Glucose 6-phosphate  (cytoplasm)
   Genes: NGK1
   Note: NOTES: added after new annotation (PR #142)

200. alpha-D-Glucose 6-phosphate ketol-isomerase (r_4288), EC 5.1.3.15
   alpha-D-Glucose 6-phosphate <-> beta-D-Glucose 6-phosphate  (cytoplasm)
   Genes: YMR099C
   Note: NOTES: added after new annotation (PR #142)

201. "beta-D-Glucose 1-phosphate 1,6-phosphomutase" (r_4898), EC 5.4.2.6
   beta-D-glucose 1-phosphate <-> beta-D-Glucose 6-phosphate  (cytoplasm)
   Genes: yHMPu5000034902_Ogataea_minuta@Seq_3089

202. Isomaltose 6-alpha-D-glucanohydrolase (r_4318), EC 3.2.1.10
   H2O + Isomaltose <-> D-glucose + alpha-D-Glucose  (cytoplasm)
   Genes: IMA2 or Lipomyces_starkeyi@Seq_4367 or Lipomyces_starkeyi@Seq_8594 or Lipomyces_starkeyi@Seq_89 or Lipomyces_starkeyi@Seq_958 or Metschnikowia_arizonensis@Seq_4652 or Metschnikowia_cerradonensis@Seq_2033 or Metschnikowia_cerradonensis@Seq_2312 or Metschnikowia_hamakuensis@Seq_5036 or Metschnikowia_ipomoeae@Seq_5124 or yHMPu5000026137_Ambrosiozyma_ambrosiae@Seq_2433 or yHMPu5000026142_Citeromyces_matritensis@Seq_1149 or yHMPu5000026152_Torulaspora_franciscae@Seq_1367 or yHMPu5000034673_Blastobotrys_nivea@Seq_2167 or yHMPu5000034675_Blastobotrys_mokoenaii@Seq_4360 or yHMPu5000034749_Lipomyces_mesembrius@Seq_1020 or yHMPu5000034754_Lipomyces_arxii@Seq_687 or yHMPu5000034761_Lipomyces_lipofer@Seq_2576 or yHMPu5000034761_Lipomyces_lipofer@Seq_981 or yHMPu5000034862_Zygotorulaspora_florentina@Seq_4058 or yHMPu5000034946_Ambrosiozyma_oregonensis@Seq_1769 or yHMPu5000034952_Citeromyces_siamensis@Seq_674 or yHMPu5000034952_Citeromyces_siamensis@Seq_9979 or yHMPu5000041678_Debaryomyces_prosopidis@Seq_3265
   Note: NOTES: added after new annotation (PR #142)

203. glucose transport, vacuolar (r_1805)
   D-glucose [cytoplasm] <-> D-glucose [vacuole]
   Genes: VVS1 or VPS73

204. ATP:D-glucose 6-phosphotransferase (r_4235), EC 2.7.1.1
   ATP + D-glucose -> ADP + D-glucose 6-phosphate  (cytoplasm)
   Genes: EMI2
   Note: NOTES: added after new annotation (PR #142)

205. D-glucose 6-phosphate transport (r_4453)
   D-glucose 6-phosphate [extracellular] <-> D-glucose 6-phosphate [cytoplasm]
   Note: NOTES: added after the Biolog update (PR #149); bigg:EX_g6p_e;D-glucose 6-phosphate_P Source

206. R08125 (r_5151), EC 1.1.1.158, 1.3.1.98
   H2O + fructoselysine-6-phosphate <-> D-glucose 6-phosphate + L-lysine  (cytoplasm)
   Genes: Candida_versatilis@Seq_4613

207. "beta-D-glucose 1,6-phosphomutase" (r_5191), EC 1.-.-.-
   D-glucose 6-phosphate <-> beta-D-glucose 1-phosphate  (cytoplasm)
   Genes: yHMPu5000034902_Ogataea_minuta@Seq_3089

208. L-lysine transport (r_1212)
   H+ [vacuole] + L-lysine [cytoplasm] -> H+ [cytoplasm] + L-lysine [vacuole]
   Genes: YPQ1 or VBA2 or AZR1 or VBA1

209. Probable vacuolar amino acid transporter YPQ3 (PQ-loop repeat-containing protein 3) (Protein RTC2) (Restriction of telomere capping protein 2) (r_4163)
   L-lysine [vacuole] <-> L-lysine [cytoplasm]
   Genes: YPQ1 or YPQ2
   Note: NOTES: added after new annotation (PR #142)

210. L-lysine transport (r_1213)
   H+ [extracellular] + L-lysine [extracellular] <-> H+ [cytoplasm] + L-lysine [cytoplasm]
   Genes: GNP1 or LYP1

211. lysine transport (r_1919)
   L-lysine [cytoplasm] -> L-lysine [mitochondrion]
   Genes: YPQ1

212. L-lysine:NAD+ 6-oxidoreductase (deaminating) (r_5216), EC 1.4.1.18
   H2O + L-lysine + NAD -> ammonium + H+ + L-allysine + NADH  (cytoplasm)

213. sucrose glucohydrolase (r_4317), EC 3.2.1.10
   H2O + sucrose <-> D-fructose + D-glucose  (cytoplasm)
   Genes: IMA2 or Arthrobotrys_oligospora@Seq_1534 or Botrytis_cinerea@Seq_10177 or Kuraishia_capsulata@Seq_12 or Lipomyces_starkeyi@Seq_4367 or Lipomyces_starkeyi@Seq_8594 or Lipomyces_starkeyi@Seq_89 or Lipomyces_starkeyi@Seq_958 or Metschnikowia_arizonensis@Seq_4652 or Metschnikowia_cerradonensis@Seq_2033 or Metschnikowia_cerradonensis@Seq_2312 or Metschnikowia_hamakuensis@Seq_5036 or Metschnikowia_ipomoeae@Seq_5124 or yHMPu5000026137_Ambrosiozyma_ambrosiae@Seq_2433 or yHMPu5000026142_Citeromyces_matritensis@Seq_1149 or yHMPu5000034675_Blastobotrys_mokoenaii@Seq_4360 or yHMPu5000034749_Lipomyces_mesembrius@Seq_1020 or yHMPu5000034749_Lipomyces_mesembrius@Seq_187 or yHMPu5000034754_Lipomyces_arxii@Seq_4260 or yHMPu5000034760_Lipomyces_kononenkoae@Seq_5795 or yHMPu5000034761_Lipomyces_lipofer@Seq_1374 or yHMPu5000034761_Lipomyces_lipofer@Seq_2248 or yHMPu5000034761_Lipomyces_lipofer@Seq_2576 or yHMPu5000034761_Lipomyces_lipofer@Seq_483 or yHMPu5000034761_Lipomyces_lipofer@Seq_5342 or yHMPu5000034761_Lipomyces_lipofer@Seq_981 or yHMPu5000034950_Citeromyces_hawaiiensis@Seq_1909 or yHMPu5000034952_Citeromyces_siamensis@Seq_674 or yHMPu5000034952_Citeromyces_siamensis@Seq_9979 or yHMPu5000035674_Kregervanrija_delftensis@Seq_1300 or yHMPu5000041678_Debaryomyces_prosopidis@Seq_3265
   Note: NOTES: added after new annotation (PR #142)

214. Probable metabolite transport protein YBR241C (r_4168)
   D-fructose [cytoplasm] <-> D-fructose [vacuole]
   Genes: VVS1 or VPS73
   Note: NOTES: added after new annotation (PR #142)

215. D-Mannitol:NAD+ 2-oxidoreductase (r_4183), EC 1.1.1.-
   NAD + Mannitol <-> D-fructose + H+ + NADH  (cytoplasm)
   Genes: MAN2 or yHMPu5000035651_Torulaspora_microellipsoides@Seq_1084 or yHMPu5000035651_Torulaspora_microellipsoides@Seq_4234 or yHMPu5000035651_Torulaspora_microellipsoides@Seq_4629
   Note: NOTES: added after new annotation (PR #142)

216. ATP:D-fructose 6-phosphotransferase (r_4283), EC 2.7.1.1
   ATP + D-fructose -> ADP + H+ + beta-D-Fructose 6-phosphate  (cytoplasm)
   Genes: NGK1
   Note: NOTES: added after new annotation (PR #142)

217. ATP:D-fructose-6-phosphate 2-phosphotransferase (r_4282), EC 2.7.1.105, 3.1.3.46
   ATP + beta-D-Fructose 6-phosphate -> ADP + beta-D-fructose 2,6-bisphosphate + H+  (cytoplasm)
   Genes: YLR345W
   Note: NOTES: added after new annotation (PR #142)

218. "D-Fructose-2,6-bisphosphate 2-phosphohydrolase" (r_4699), EC 3.1.3.46
   beta-D-fructose 2,6-bisphosphate + H2O -> phosphate + beta-D-Fructose 6-phosphate  (cytoplasm)
   Genes: Cyberlindnera_jadinii@Seq_2356 or yHMPu5000034643_Candida_schatavii@Seq_5306 or yHMPu5000035639_Wickerhamomyces_canadensis@Seq_2985

219. D-Mannitol-1-phosphate:D+ 5-oxidoreductase (r_4735), EC 1.1.1.17
   NAD + D-mannitol 1-phosphate <-> H+ + NADH + beta-D-Fructose 6-phosphate  (cytoplasm)
   Genes: Xylona_heveae@Seq_1137 or Coccidioides_immitis@Seq_5785

220. MNXR115917 (r_4946), EC 3.5.99.6
   alpha-D-glucosamine 6-phosphate + H2O <-> ammonium + beta-D-Fructose 6-phosphate  (cytoplasm)
   Genes: Metschnikowia_borealis@Seq_144

221. MNXR115892 (r_4947), EC 4.1.2.22
   phosphate + beta-D-Fructose 6-phosphate -> D-erythrose 4-phosphate + H2O + acetyl phosphate  (cytoplasm)
   Genes: Aspergillus_nidulans@Seq_3670

222. Dextrin 6-alpha-D-glucanohydrolase (r_4319), EC 3.2.1.10
   2 H2O + Dextrin <-> 2 D-glucose  (cytoplasm)
   Genes: IMA2
   Note: NOTES: added after new annotation (PR #142)

223. beta-glucosidase (methyl-alpha-D-glucoside) (r_4390), EC 3.2.1.21
   H2O + methyl alpha-D-glucopyranoside <-> D-glucose + methanol  (cytoplasm)
   Note: NOTES: added after the Biolog update (PR #149); seed:rxn09978;methyl alpha-D-glucopyranoside_C Source

224. D-Glucitol:DP+ 1-oxidoreductase (r_5076), EC 1.1.1.21
   D-glucitol + NADP(+) <-> D-glucose + H+ + NADPH  (cytoplasm)
   Genes: Ascoidea_asiatica@Seq_615 or Aspergillus_nidulans@Seq_10090 or Aspergillus_nidulans@Seq_4324 or Candida_parapsilosis@Seq_3886 or Fusarium_graminearum@Seq_1806 or Lipomyces_starkeyi@Seq_8074 or Metschnikowia_cerradonensis@Seq_1055 or Nakazawaea_peltata@Seq_2761 or Sclerotinia_sclerotiorum@Seq_8264 or Yarrowia_keelungensis@Seq_3217 or yHAB159_Kazachstania_solicola@Seq_19 or yHMPu5000026142_Citeromyces_matritensis@Seq_5424 or yHMPu5000026142_Citeromyces_matritensis@Seq_5771 or yHMPu5000034607_Saccharomycopsis_capsularis@Seq_980 or yHMPu5000034625_Pichia_kudriavzevii@Seq_2148 or yHMPu5000034631_Martiniozyma_abiesophila@Seq_10929 or yHMPu5000034631_Martiniozyma_abiesophila@Seq_1206 or yHMPu5000034631_Martiniozyma_abiesophila@Seq_12580 or yHMPu5000034631_Martiniozyma_abiesophila@Seq_3015 or yHMPu5000034631_Martiniozyma_abiesophila@Seq_6808 or yHMPu5000034655_Botryozyma_nematodophila@Seq_9815 or yHMPu5000034671_Blastobotrys_peoriensis@Seq_1022 or yHMPu5000034673_Blastobotrys_nivea@Seq_6326 or yHMPu5000034754_Lipomyces_arxii@Seq_620 or yHMPu5000034754_Lipomyces_arxii@Seq_6365 or yHMPu5000034754_Lipomyces_arxii@Seq_6741 or yHMPu5000034760_Lipomyces_kononenkoae@Seq_1189 or yHMPu5000034947_Ambrosiozyma_philentoma@Seq_233 or yHMPu5000034952_Citeromyces_siamensis@Seq_12537 or yHMPu5000034952_Citeromyces_siamensis@Seq_8934 or yHMPu5000034974_Deakozyma_indianensis@Seq_2743 or yHMPu5000035261_Candida_ponderosae@Seq_6230 or yHMPu5000035274_Wickerhamomyces_alni@Seq_1626 or yHMPu5000035645_Yarrowia_divulgata@Seq_3641 or yHMPu5000035699_Cyberlindnera_maclurae@Seq_5696

225. Lactose galactohydrolase (r_5119), EC 1.2.1.68
   D-galactose + D-glucose -> H2O + lactose  (cytoplasm)
   Genes: Arxula_adeninivorans@Seq_5367 or Aspergillus_nidulans@Seq_3771 or Aspergillus_nidulans@Seq_7129 or Aspergillus_nidulans@Seq_9781 or Aspergillus_nidulans@Seq_9981 or Botrytis_cinerea@Seq_200 or Candida_versatilis@Seq_2648 or Fusarium_graminearum@Seq_10472 or Lipomyces_starkeyi@Seq_5342 or Lipomyces_starkeyi@Seq_5389 or Sclerotinia_sclerotiorum@Seq_5697 or yHMPu5000034671_Blastobotrys_peoriensis@Seq_2677 or yHMPu5000034670_Blastobotrys_proliferans@Seq_558 or yHMPu5000034670_Blastobotrys_proliferans@Seq_4000 or yHMPu5000034667_Blastobotrys_serpentis@Seq_284 or yHMPu5000034673_Blastobotrys_nivea@Seq_5425 or yHMPu5000034673_Blastobotrys_nivea@Seq_4688 or yHMPu5000034673_Blastobotrys_nivea@Seq_3651 or yHMPu5000034673_Blastobotrys_nivea@Seq_6857 or yHMPu5000034673_Blastobotrys_nivea@Seq_4341 or yHMPu5000034673_Blastobotrys_nivea@Seq_6825 or yHMPu5000034674_Blastobotrys_muscicola@Seq_3419 or yHMPu5000034754_Lipomyces_arxii@Seq_2000 or yHMPu5000034754_Lipomyces_arxii@Seq_4965 or yHMPu5000034754_Lipomyces_arxii@Seq_5517 or yHMPu5000034754_Lipomyces_arxii@Seq_7794 or yHMPu5000034902_Ogataea_minuta@Seq_1591 or yHMPu5000035665_Middelhovenomyces_tepae@Seq_3949 or yHMPu5000035665_Middelhovenomyces_tepae@Seq_5608

226. MNXR115736 (r_4966), EC 3.2.1.108, 3.2.1.23
   H2O + lactose -> D-glucose + beta-D-galactose  (cytoplasm)
   Genes: yHMPu5000034673_Blastobotrys_nivea@Seq_6825 or Botrytis_cinerea@Seq_200

227. Lactose galactohydrolase (r_5112), EC 1.2.4.4
   H2O + lactose <-> D-galactose + alpha-D-Glucose  (cytoplasm)
   Genes: Arxula_adeninivorans@Seq_5367 or Aspergillus_nidulans@Seq_3771 or Aspergillus_nidulans@Seq_7129 or Aspergillus_nidulans@Seq_9781 or Aspergillus_nidulans@Seq_9981 or Botrytis_cinerea@Seq_200 or Candida_versatilis@Seq_2648 or Fusarium_graminearum@Seq_10472 or Lipomyces_starkeyi@Seq_5342 or Lipomyces_starkeyi@Seq_5389 or Sclerotinia_sclerotiorum@Seq_5697 or yHMPu5000034671_Blastobotrys_peoriensis@Seq_2677 or yHMPu5000034670_Blastobotrys_proliferans@Seq_558 or yHMPu5000034670_Blastobotrys_proliferans@Seq_4000 or yHMPu5000034667_Blastobotrys_serpentis@Seq_284 or yHMPu5000034673_Blastobotrys_nivea@Seq_5425 or yHMPu5000034673_Blastobotrys_nivea@Seq_4688 or yHMPu5000034673_Blastobotrys_nivea@Seq_3651 or yHMPu5000034673_Blastobotrys_nivea@Seq_6857 or yHMPu5000034674_Blastobotrys_muscicola@Seq_5223 or yHMPu5000034673_Blastobotrys_nivea@Seq_4341 or yHMPu5000034673_Blastobotrys_nivea@Seq_6825 or yHMPu5000034674_Blastobotrys_muscicola@Seq_3419 or yHMPu5000034674_Blastobotrys_muscicola@Seq_5722 or yHMPu5000034754_Lipomyces_arxii@Seq_2000 or yHMPu5000034754_Lipomyces_arxii@Seq_4965 or yHMPu5000034754_Lipomyces_arxii@Seq_5517 or yHMPu5000034754_Lipomyces_arxii@Seq_7794 or yHMPu5000034902_Ogataea_minuta@Seq_1591 or yHMPu5000035665_Middelhovenomyces_tepae@Seq_3949 or yHMPu5000035665_Middelhovenomyces_tepae@Seq_5608

228. Probable metabolite transport protein YBR241C (r_4169)
   D-galactose [cytoplasm] <-> D-galactose [vacuole]
   Genes: VVS1 or VPS73
   Note: NOTES: added after new annotation (PR #142)

229. 3-O-alpha-D-Galactosyl-1D-myo-inositol galactohydrolase;1-alpha-D-Galactosyl-myo-inositol galactohydrolase (r_5070), EC 4.2.1.17
   H2O + alpha-D-galactosyl-(1->3)-1D-myo-inositol <-> D-galactose + myo-inositol  (cytoplasm)
   Genes: Aspergillus_nidulans@Seq_304 or Aspergillus_nidulans@Seq_5582 or Lachancea_nothofagi@Seq_1152 or Lachancea_nothofagi@Seq_1209 or Lachancea_nothofagi@Seq_1338 or Sclerotinia_sclerotiorum@Seq_12832 or Stagonospora_nodorum@Seq_3145 or yHMPu5000034671_Blastobotrys_peoriensis@Seq_23 or yHMPu5000034671_Blastobotrys_peoriensis@Seq_4464 or yHMPu5000034754_Lipomyces_arxii@Seq_7880 or yHMPu5000034757_Lipomyces_doorenjongii@Seq_4851

230. galactitol:D+ 1-oxidoreductase (r_5074), EC 1.1.1.21, 1.1.1.72
   D-galactose + H+ + NADH <-> NAD + galactitol  (cytoplasm)
   Genes: Ascoidea_asiatica@Seq_615 or Aspergillus_nidulans@Seq_10090 or Aspergillus_nidulans@Seq_4324 or Candida_parapsilosis@Seq_3886 or Fusarium_graminearum@Seq_1806 or Lipomyces_starkeyi@Seq_8074 or Metschnikowia_cerradonensis@Seq_1055 or Nakazawaea_peltata@Seq_2761 or Sclerotinia_sclerotiorum@Seq_8264 or Yarrowia_keelungensis@Seq_3217 or yHAB159_Kazachstania_solicola@Seq_19 or yHMPu5000026142_Citeromyces_matritensis@Seq_5424 or yHMPu5000026142_Citeromyces_matritensis@Seq_5771 or yHMPu5000034607_Saccharomycopsis_capsularis@Seq_980 or yHMPu5000034625_Pichia_kudriavzevii@Seq_2148 or yHMPu5000034631_Martiniozyma_abiesophila@Seq_10929 or yHMPu5000034631_Martiniozyma_abiesophila@Seq_1206 or yHMPu5000034631_Martiniozyma_abiesophila@Seq_12580 or yHMPu5000034631_Martiniozyma_abiesophila@Seq_3015 or yHMPu5000034631_Martiniozyma_abiesophila@Seq_6808 or yHMPu5000034655_Botryozyma_nematodophila@Seq_9815 or yHMPu5000034671_Blastobotrys_peoriensis@Seq_1022 or yHMPu5000034673_Blastobotrys_nivea@Seq_6326 or yHMPu5000034754_Lipomyces_arxii@Seq_620 or yHMPu5000034754_Lipomyces_arxii@Seq_6365 or yHMPu5000034754_Lipomyces_arxii@Seq_6741 or yHMPu5000034760_Lipomyces_kononenkoae@Seq_1189 or yHMPu5000034947_Ambrosiozyma_philentoma@Seq_233 or yHMPu5000034952_Citeromyces_siamensis@Seq_12537 or yHMPu5000034952_Citeromyces_siamensis@Seq_8934 or yHMPu5000034974_Deakozyma_indianensis@Seq_2743 or yHMPu5000035261_Candida_ponderosae@Seq_6230 or yHMPu5000035274_Wickerhamomyces_alni@Seq_1626 or yHMPu5000035645_Yarrowia_divulgata@Seq_3641 or yHMPu5000035699_Cyberlindnera_maclurae@Seq_5696

231. MNXR117337 (r_4983), EC 1.1.1.12
   NAD + galactitol <-> H+ + NADH + L-xylo-3-hexulose  (cytoplasm)
   Genes: Candida_intermedia@Seq_2471 or Metschnikowia_drakensbergensis@Seq_2674 or Millerozyma_acaciae@Seq_1901 or SOR1 or MEF1 or FET3 or ODC1 or yHMPu5000034604_Sporopachydermia_lactativora@Seq_3335 or yHMPu5000034605_Spencermartinsiella_europaea@Seq_6025 or yHMPu5000034904_Ogataea_nonfermentans@Seq_1967 or yHMPu5000034952_Citeromyces_siamensis@Seq_1126 or yHMPu5000035688_Cyberlindnera_xylosilytica@Seq_598 or yHMPu5000041713_Debaryomyces_maramus@Seq_3738
   Note: NOTES: added after Gapfilling;

232. MNXR117338 (r_4982)
   H+ + NADPH + L-xylo-3-hexulose <-> D-glucitol + NADP(+)  (cytoplasm)
   Genes: Sclerotinia_sclerotiorum@Seq_9512 or Sclerotinia_sclerotiorum@Seq_9729 or yHMPu5000034671_Blastobotrys_peoriensis@Seq_241

233. D-sorbitol transport (r_1717)
   D-glucitol [extracellular] <-> D-glucitol [cytoplasm]
   Genes: HXT5

234. D-glucitol:DP+ oxidoreductase (r_5174), EC 1.14.13.-
   H+ + L-sorbose + NADPH <-> D-glucitol + NADP(+)  (cytoplasm)
   Genes: Arthrobotrys_oligospora@Seq_1096 or Arthrobotrys_oligospora@Seq_2650 or Arthrobotrys_oligospora@Seq_399 or Arthrobotrys_oligospora@Seq_5310 or Arxula_adeninivorans@Seq_4646 or Arxula_adeninivorans@Seq_5678 or Botrytis_cinerea@Seq_5417 or Debaryomyces_hansenii@Seq_5326 or Lachancea_waltii@Seq_105 or Metschnikowia_bowlesiae@Seq_3761 or Metschnikowia_lockheadii@Seq_100 or Metschnikowia_santaceciliae@Seq_2763 or Sclerotinia_sclerotiorum@Seq_6238 or Spathaspora_arborariae@Seq_5108 or yHMPu5000026142_Citeromyces_matritensis@Seq_5255 or yHMPu5000026145_Ambrosiozyma_vanderkliftii@Seq_5110 or yHMPu5000034613_Saturnispora_serradocipensis@Seq_1769 or yHMPu5000034631_Martiniozyma_abiesophila@Seq_4708 or yHMPu5000034637_Ogataea_populiabae@Seq_5425 or yHMPu5000034637_Ogataea_populiabae@Seq_64 or yHMPu5000034660_Diddensiella_caesifluorescens@Seq_1894 or yHMPu5000034660_Diddensiella_caesifluorescens@Seq_5782 or yHMPu5000034670_Blastobotrys_proliferans@Seq_2561 or yHMPu5000034673_Blastobotrys_nivea@Seq_9040 or yHMPu5000034675_Blastobotrys_mokoenaii@Seq_893 or yHMPu5000034748_Lipomyces_oligophaga@Seq_775 or yHMPu5000034754_Lipomyces_arxii@Seq_1282 or yHMPu5000034754_Lipomyces_arxii@Seq_3647 or yHMPu5000034754_Lipomyces_arxii@Seq_5868 or yHMPu5000034754_Lipomyces_arxii@Seq_7958 or yHMPu5000034760_Lipomyces_kononenkoae@Seq_7506 or yHMPu5000034885_Ogataea_zsoltii@Seq_3009 or yHMPu5000034897_Ogataea_glucozyma@Seq_4971 or yHMPu5000034952_Citeromyces_siamensis@Seq_9282 or yHMPu5000034978_Cyberlindnera_mrakii@Seq_5538 or yHMPu5000035011_Candida_pyralidae@Seq_3854 or yHMPu5000035286_Candida_azyma@Seq_5216 or yHMPu5000035633_Candida_hispaniensis@Seq_2087 or yHMPu5000035651_Torulaspora_microellipsoides@Seq_1666 or yHMPu5000035675_Kregervanrija_fluxuum@Seq_5793 or yHMPu5000035691_Candida_salmanticensis@Seq_3908 or yHMPu5000041678_Debaryomyces_prosopidis@Seq_2537 or yHMPu5000041822_Dipodascus_geniculatus@Seq_3553 or yHMPu5000041822_Dipodascus_geniculatus@Seq_921 or yHMPu5000041855_Candida_ascalaphidarum@Seq_2625 or Saitoella_complicata@Seq_2594

235. L-Arabitol:DP+ 1-oxidoreductase (r_4661), EC 1.1.1.21
   L-arabinitol + NADP(+) <-> H+ + L-arabinose + NADPH  (cytoplasm)
   Genes: Ascoidea_asiatica@Seq_615 or Aspergillus_nidulans@Seq_10090 or Aspergillus_nidulans@Seq_4324 or Candida_parapsilosis@Seq_3886 or Fusarium_graminearum@Seq_1806 or Lipomyces_starkeyi@Seq_8074 or Metschnikowia_cerradonensis@Seq_1055 or Nakazawaea_peltata@Seq_2761 or Sclerotinia_sclerotiorum@Seq_8264 or Yarrowia_keelungensis@Seq_3217 or yHAB159_Kazachstania_solicola@Seq_19 or yHMPu5000026142_Citeromyces_matritensis@Seq_5424 or yHMPu5000026142_Citeromyces_matritensis@Seq_5771 or yHMPu5000034607_Saccharomycopsis_capsularis@Seq_980 or yHMPu5000034625_Pichia_kudriavzevii@Seq_2148 or yHMPu5000034631_Martiniozyma_abiesophila@Seq_10929 or yHMPu5000034631_Martiniozyma_abiesophila@Seq_1206 or yHMPu5000034631_Martiniozyma_abiesophila@Seq_12580 or yHMPu5000034631_Martiniozyma_abiesophila@Seq_3015 or yHMPu5000034631_Martiniozyma_abiesophila@Seq_6808 or yHMPu5000034655_Botryozyma_nematodophila@Seq_9815 or yHMPu5000034671_Blastobotrys_peoriensis@Seq_1022 or yHMPu5000034673_Blastobotrys_nivea@Seq_6326 or yHMPu5000034754_Lipomyces_arxii@Seq_620 or yHMPu5000034754_Lipomyces_arxii@Seq_6365 or yHMPu5000034754_Lipomyces_arxii@Seq_6741 or yHMPu5000034760_Lipomyces_kononenkoae@Seq_1189 or yHMPu5000034947_Ambrosiozyma_philentoma@Seq_233 or yHMPu5000034952_Citeromyces_siamensis@Seq_12537 or yHMPu5000034952_Citeromyces_siamensis@Seq_8934 or yHMPu5000034974_Deakozyma_indianensis@Seq_2743 or yHMPu5000035261_Candida_ponderosae@Seq_6230 or yHMPu5000035274_Wickerhamomyces_alni@Seq_1626 or yHMPu5000035645_Yarrowia_divulgata@Seq_3641 or yHMPu5000035699_Cyberlindnera_maclurae@Seq_5696

236. L-arabinoase transport (r_1877)
   L-arabinose [extracellular] <-> L-arabinose [cytoplasm]
   Genes: HXT5

237. L-Arabitol:D+ 1-oxidoreductase (r_5075), EC 1.1.1.21
   L-arabinitol + NAD <-> H+ + L-arabinose + NADH  (cytoplasm)
   Genes: Ascoidea_asiatica@Seq_615 or Aspergillus_nidulans@Seq_10090 or Aspergillus_nidulans@Seq_4324 or Candida_parapsilosis@Seq_3886 or Fusarium_graminearum@Seq_1806 or Lipomyces_starkeyi@Seq_8074 or Metschnikowia_cerradonensis@Seq_1055 or Nakazawaea_peltata@Seq_2761 or Sclerotinia_sclerotiorum@Seq_8264 or Yarrowia_keelungensis@Seq_3217 or yHAB159_Kazachstania_solicola@Seq_19 or yHMPu5000026142_Citeromyces_matritensis@Seq_5424 or yHMPu5000026142_Citeromyces_matritensis@Seq_5771 or yHMPu5000034607_Saccharomycopsis_capsularis@Seq_980 or yHMPu5000034625_Pichia_kudriavzevii@Seq_2148 or yHMPu5000034631_Martiniozyma_abiesophila@Seq_10929 or yHMPu5000034631_Martiniozyma_abiesophila@Seq_1206 or yHMPu5000034631_Martiniozyma_abiesophila@Seq_12580 or yHMPu5000034631_Martiniozyma_abiesophila@Seq_3015 or yHMPu5000034631_Martiniozyma_abiesophila@Seq_6808 or yHMPu5000034655_Botryozyma_nematodophila@Seq_9815 or yHMPu5000034671_Blastobotrys_peoriensis@Seq_1022 or yHMPu5000034673_Blastobotrys_nivea@Seq_6326 or yHMPu5000034754_Lipomyces_arxii@Seq_620 or yHMPu5000034754_Lipomyces_arxii@Seq_6365 or yHMPu5000034754_Lipomyces_arxii@Seq_6741 or yHMPu5000034760_Lipomyces_kononenkoae@Seq_1189 or yHMPu5000034947_Ambrosiozyma_philentoma@Seq_233 or yHMPu5000034952_Citeromyces_siamensis@Seq_12537 or yHMPu5000034952_Citeromyces_siamensis@Seq_8934 or yHMPu5000034974_Deakozyma_indianensis@Seq_2743 or yHMPu5000035261_Candida_ponderosae@Seq_6230 or yHMPu5000035274_Wickerhamomyces_alni@Seq_1626 or yHMPu5000035645_Yarrowia_divulgata@Seq_3641 or yHMPu5000035699_Cyberlindnera_maclurae@Seq_5696

238. ATP:L-arabinose 1-phosphotransferase (r_5101), EC 1.1.1.47
   ATP + L-arabinose <-> ADP + H+ + beta-L-arabinose 1-phosphate  (cytoplasm)
   Genes: Arthrobotrys_oligospora@Seq_7354

239. retinol: DP+ oxidoreductase (r_4671), EC 1.1.1.-, 1.1.1.300
   NADP(+) + all-trans-retinol <-> H+ + NADPH + all-trans-retinal  (cytoplasm)
   Genes: Arthrobotrys_oligospora@Seq_2955 or Arthrobotrys_oligospora@Seq_4467 or Arthrobotrys_oligospora@Seq_4781 or Aspergillus_nidulans@Seq_2070 or Aspergillus_nidulans@Seq_8261 or Botrytis_cinerea@Seq_4729 or Candida_versatilis@Seq_1302 or Candida_versatilis@Seq_727 or Fusarium_graminearum@Seq_7900 or Lipomyces_starkeyi@Seq_1797 or Lipomyces_starkeyi@Seq_2993 or Metschnikowia_santaceciliae@Seq_2007 or Sclerotinia_sclerotiorum@Seq_1019 or yHMPu5000034605_Spencermartinsiella_europaea@Seq_5575 or yHMPu5000034671_Blastobotrys_peoriensis@Seq_5515 or yHMPu5000034671_Blastobotrys_peoriensis@Seq_5910 or yHMPu5000034742_Lipomyces_suomiensis@Seq_1682 or yHMPu5000034757_Lipomyces_doorenjongii@Seq_1332 or yHMPu5000034760_Lipomyces_kononenkoae@Seq_2845 or yHMPu5000034760_Lipomyces_kononenkoae@Seq_4509 or yHMPu5000034760_Lipomyces_kononenkoae@Seq_5301 or yHMPu5000034761_Lipomyces_lipofer@Seq_6383 or yHMPu5000034885_Ogataea_zsoltii@Seq_1446

240. retinal:D+ oxidoreductase (r_4884), EC 1.2.1.36
   H2O + NAD + all-trans-retinal -> 2 H+ + NADH + all-trans-retinoate  (cytoplasm)
   Genes: Tetrapisispora_blattae@Seq_2449

241. retinal:oxygen oxidoreductase (r_4912), EC 1.2.3.1
   H2O + oxygen + all-trans-retinal -> H+ + hydrogen peroxide + all-trans-retinoate  (cytoplasm)
   Genes: yHMPu5000034918_Nakazawaea_holstii@Seq_5765

242. 11-cis-retinol: DP+ oxidoreductase (r_4685), EC 1.1.1.-
   NADP(+) + 11-cis-retinol <-> H+ + NADPH + 11-cis-retinal  (cytoplasm)
   Genes: Arthrobotrys_oligospora@Seq_4781 or Botrytis_cinerea@Seq_31 or yHMPu5000034660_Diddensiella_caesifluorescens@Seq_5206 or Lipomyces_starkeyi@Seq_1797 or yHMPu5000034754_Lipomyces_arxii@Seq_3271 or Fusarium_graminearum@Seq_5333 or Lipomyces_starkeyi@Seq_2993 or yHMPu5000034671_Blastobotrys_peoriensis@Seq_5910 or yHMPu5000034757_Lipomyces_doorenjongii@Seq_1332

243. 11-cis-retinol:D+ oxidoreductase (r_5155), EC 1.1.1.195
   H+ + NADH + 11-cis-retinal <-> NAD + 11-cis-retinol  (cytoplasm)
   Genes: yHMPu5000034757_Lipomyces_doorenjongii@Seq_1332

244. (3R)-3-hydroxyacyl-CoA:DP+ oxidoreductase (r_4696), EC 1.1.1.36
   NADP(+) + (3R)-hydroxyacyl-CoA <-> H+ + NADPH + 3-oxo-fatty acyl-CoA  (cytoplasm)
   Genes: yHMPu5000034887_Ogataea_trehaloabstinens@Seq_4783

245. sinapoyl aldehyde:DP oxidoreductase (r_4725), EC 1.2.1.68
   H2O + NADP(+) + (E)-sinapoyl aldehyde -> 2 H+ + NADPH + sinapate  (cytoplasm)
   Genes: Metschnikowia_matae_maris@Seq_4975

246. Sinapate:CoA ligase (AMP-forming) (r_4717), EC 6.2.1.12
   ATP + CoA + sinapate -> AMP + diphosphate + sinapoyl-CoA  (cytoplasm)
   Genes: Aspergillus_nidulans@Seq_6278 or Candida_versatilis@Seq_2066 or Aspergillus_nidulans@Seq_10519 or Botrytis_cinerea@Seq_15110 or Saitoella_complicata@Seq_2076 or Aspergillus_nidulans@Seq_3785 or Fusarium_graminearum@Seq_316 or Coccidioides_immitis@Seq_7777 or Arthrobotrys_oligospora@Seq_1782 or Saitoella_complicata@Seq_6361 or Yarrowia_lipolytica@Seq_2595 or Neurospora_crassa@Seq_4582 or Xylona_heveae@Seq_7674 or Aspergillus_nidulans@Seq_10195 or yHMPu5000035645_Yarrowia_divulgata@Seq_495 or Coccidioides_immitis@Seq_4073 or Neurospora_crassa@Seq_8617 or Coccidioides_immitis@Seq_2083 or Aspergillus_nidulans@Seq_1691 or Candida_versatilis@Seq_2347

247. sinapoyl aldehyde:DP+ oxidoreductase (CoA-sinapoylating) (r_4797), EC 1.2.1.44
   H+ + NADPH + sinapoyl-CoA <-> CoA + NADP(+) + (E)-sinapoyl aldehyde  (cytoplasm)
   Genes: Fusarium_graminearum@Seq_9545 or yHMPu5000035665_Middelhovenomyces_tepae@Seq_3271

248. scyllo-inositol:DP+ oxidoreductase (r_4739), EC 1.1.1.371
   NADP(+) + scyllo-inositol <-> H+ + NADPH + scyllo-inosose  (cytoplasm)
   Genes: Stagonospora_nodorum@Seq_8905

249. scyllo-inositol:D+ oxidoreductase (r_4703), EC 1.1.1.370
   NAD + scyllo-inositol <-> H+ + NADH + scyllo-inosose  (cytoplasm)
   Genes: yHMPu5000034660_Diddensiella_caesifluorescens@Seq_5720 or yHMPu5000034675_Blastobotrys_mokoenaii@Seq_717

250. myo-Inositol:D+ 2-oxidoreductase (r_4705), EC 1.1.1.18
   myo-inositol + NAD <-> H+ + NADH + scyllo-inosose  (cytoplasm)
   Genes: Aspergillus_nidulans@Seq_1113 or Aspergillus_nidulans@Seq_8487 or yHMPu5000034669_Blastobotrys_raffinofermentans@Seq_2862 or yHMPu5000034675_Blastobotrys_mokoenaii@Seq_717 or yHMPu5000041824_Debaryomyces_subglobosus@Seq_1557 or Metschnikowia_continentalis@Seq_3133 or Millerozyma_acaciae@Seq_343 or Spathaspora_gorwiae@Seq_1061 or Spathaspora_gorwiae@Seq_2873 or yHMPu5000034660_Diddensiella_caesifluorescens@Seq_5720 or yHMPu5000034749_Lipomyces_mesembrius@Seq_5553 or yHMPu5000034998_Cephaloascus_albidus@Seq_2699

251. D-xylose:DP+ 1-oxidoreductase (r_4760), EC 1.1.1.179
   D-xylose + NADP(+) <-> H+ + NADPH + D-xylono-1,5-lactone  (cytoplasm)
   Genes: Lipomyces_starkeyi@Seq_2167 or yHMPu5000034670_Blastobotrys_proliferans@Seq_3144 or yHMPu5000034947_Ambrosiozyma_philentoma@Seq_3774 or yHMPu5000041863_Candida_gorgasii@Seq_3415

252. "N-(omega)-Hydroxyarginine,DPH:oxygen oxidoreductase (nitric-oxide-forming)" (r_4808), EC 1.14.13.165, 1.14.13.39
   2 H2O + 2 L-citrulline + NADP(+) + 2 nitric oxide -> H+ + NADPH + 2 oxygen + 2 N(omega)-hydroxy-L-arginine  (cytoplasm)
   Genes: Fusarium_graminearum@Seq_5346

253. "L-arginine,DPH:oxygen oxidoreductase (N-(omega)-hydroxyarginine-forming)" (r_5185), EC 1.1.1.-
   H2O + NADP(+) + N(omega)-hydroxy-L-arginine <-> L-arginine + NADPH + oxygen  (cytoplasm)
   Genes: Fusarium_graminearum@Seq_5346

254. L-arganine transport (r_1184)
   H+ [extracellular] + L-arginine [extracellular] <-> H+ [cytoplasm] + L-arginine [cytoplasm]
   Genes: LYP1 or GNP1

255. L-arganine transport (r_1185)
   H+ [vacuole] + L-arginine [cytoplasm] -> H+ [cytoplasm] + L-arginine [vacuole]
   Genes: YPQ1 or VBA2

256. Probable vacuolar amino acid transporter YPQ3 (PQ-loop repeat-containing protein 3) (Protein RTC2) (Restriction of telomere capping protein 2) (r_4161)
   L-arginine [vacuole] <-> L-arginine [cytoplasm]
   Genes: YPQ1 or YPQ2
   Note: NOTES: added after new annotation (PR #142)

257. arginine transport (r_1657)
   H+ [cytoplasm] + L-arginine [cytoplasm] -> H+ [mitochondrion] + L-arginine [mitochondrion]
   Genes: YPQ1

258. ATP:L-arginine Nomega-phosphotransferase (r_4366), EC 2.7.3.3
   ADP + H+ + N(omega)-phospho-L-arginine <-> ATP + L-arginine  (cytoplasm)
   Note: NOTES: added after the Biolog update (PR #149); rhea:22940;N(omega)-phospho-L-arginine_P Source

259. ATP:L-arginine Nomega-phosphotransferase (r_4733), EC 2.7.3.3
   ATP + L-arginine <-> ADP + H+ + N(omega)-phospho-L-arginine  (cytoplasm)
   Genes: yHMPu5000034670_Blastobotrys_proliferans@Seq_2359

260. L-arginine phosphate transport in/out via proton symport (r_4367)
   H+ [extracellular] + N(omega)-phospho-L-arginine [extracellular] <-> H+ [cytoplasm] + N(omega)-phospho-L-arginine [cytoplasm]
   Note: NOTES: added after the Biolog update (PR #149); seed:rxn05502;N(omega)-phospho-L-arginine_P Source

261. "L-arginine,DPH:oxygen oxidoreductase (nitric-oxide-forming)" (r_4809), EC 1.14.13.165, 1.14.13.39
   H+ + 2 L-arginine + 3 NADPH + 4 oxygen -> 4 H2O + 2 L-citrulline + 3 NADP(+) + 2 nitric oxide  (cytoplasm)
   Genes: Fusarium_graminearum@Seq_5346

262. L-Citrulline transport in via proton symport (r_4469)
   H+ [extracellular] + L-citrulline [extracellular] <-> H+ [cytoplasm] + L-citrulline [cytoplasm]
   Genes: GNP1
   Note: NOTES: added after the Biolog update (PR #149); seed:rxn05674;L-citrulline_N Source

263. Xylitol:DP+ 4-oxidoreductase (L-xylulose-forming) (r_4816), EC 1.1.1.10
   NADP(+) + xylitol <-> D-xylulose + H+ + NADPH  (cytoplasm)
   Genes: Botrytis_cinerea@Seq_4657 or yHMPu5000041840_Candida_wancherniae@Seq_236

264. D-arabinitol:DP+ oxidoreductase (r_4877), EC 1.1.1.287
   NADP(+) + D-arabinitol <-> D-xylulose + H+ + NADPH  (cytoplasm)
   Genes: Dekkera_bruxellensis@Seq_511 or yHMPu5000034761_Lipomyces_lipofer@Seq_3584

265. L-arabinitol:D+ 4-oxidoreductase (L-xylulose-forming) (r_4937), EC 1.1.1.12
   L-arabinitol + NAD <-> D-xylulose + H+ + NADH  (cytoplasm)
   Genes: Millerozyma_acaciae@Seq_1901 or yHMPu5000034605_Spencermartinsiella_europaea@Seq_6025

266. versiconol-acetate:DP+ oxidoreductase (r_4855), EC 1.1.1.353
   NADP(+) + (3S)-versiconol acetate -> H+ + NADPH + (2S,3S)-versiconal hemiacetal acetate  (cytoplasm)
   Genes: yHMPu5000034673_Blastobotrys_nivea@Seq_1414

267. versiconal-hemiacetal-acetate O-acetylhydrolase (r_4932), EC 3.1.1.94
   H2O + (2S,3S)-versiconal hemiacetal acetate -> acetate + H+ + (2S-3S)-versiconal hemiacetal  (cytoplasm)
   Genes: yHMPu5000034669_Blastobotrys_raffinofermentans@Seq_6215